Organism: Chenopodium quinoa
Source: MapMan bin assignment (PLAZA 5.0)

Genes assigned to this bin (2):
- LOC110709760 (replication factor C subunit 3-like)
- LOC110724603 (replication factor C subunit 3-like)

MapMan bin: Cell cycle organisation > DNA replication > elongation > DNA-tracking platform > PCNA sliding clamp loader complex > component RFC5
Identifier: 13.2.3.4.2.5
Parent bin: Cell cycle organisation > DNA replication > elongation > DNA-tracking platform > PCNA sliding clamp loader complex
